Transport, Outer Membrane Porin in Shewanella benthica KT99
Subsystem of EMBL GEMs Shewanella benthica KT99, a genome-scale metabolic model of Shewanella benthica KT99. It holds 155 reactions and 5 genes.
The model file names no subsystems; reactions are grouped by the subsystem or pathway that their identifiers have in BiGG, VMH, KEGG or MetaCyc, so a group may be only a fragment of its pathway.

1. (S)-Propane-1,2-diol transport via diffusion (extracellular to periplasm)
   (S)-Propane-1,2-diol [extracellular space] <=> (S)-Propane-1,2-diol [periplasm]
   Genes: WP_005502017.1

2. 23cAMP transport via diffusion (extracellular to periplasm)
   2',3'-Cyclic AMP [extracellular space] <=> 2',3'-Cyclic AMP [periplasm]
   Genes: WP_005500210.1 or WP_005502017.1

3. 23cCMP transport via diffusion (extracellular to periplasm)
   2',3'-Cyclic CMP [extracellular space] <=> 2',3'-Cyclic CMP [periplasm]
   Genes: WP_005500210.1 or WP_005502017.1

4. 23cGMP transport via diffusion (extracellular to periplasm)
   2',3'-Cyclic GMP [extracellular space] <=> 2',3'-Cyclic GMP [periplasm]
   Genes: WP_005500210.1 or WP_005502017.1

5. 23cUMP transport via diffusion (extracellular to periplasm)
   2',3'-Cyclic UMP [extracellular space] <=> 2',3'-Cyclic UMP [periplasm]
   Genes: WP_005500210.1 or WP_005502017.1

6. 2,3-diaminopropionate transport via diffusion
   2,3-diaminopropionate [extracellular space] <=> 2,3-diaminopropionate [periplasm]
   Genes: WP_005500210.1 or WP_005502017.1

7. D Glycerate 2 phosphate transport via diffusion extracellular to periplasm
   D-Glycerate 2-phosphate [extracellular space] <=> D-Glycerate 2-phosphate [periplasm]
   Genes: WP_040571658.1

8. Dihydroxyphenylacetaldehyde transport via diffusion (extracellular to periplasm)
   3,4-Dihydroxyphenylacetaldehyde [extracellular space] <=> 3,4-Dihydroxyphenylacetaldehyde [periplasm]
   Genes: WP_005500210.1 or WP_005502017.1

9. 3AMP transport via diffusion (extracellular to periplasm)
   3'-AMP [extracellular space] <=> 3'-AMP [periplasm]
   Genes: WP_005500210.1 or WP_005502017.1

10. 3CMP transport via diffusion (extracellular to periplasm)
   3'-cmp [extracellular space] <=> 3'-cmp [periplasm]
   Genes: WP_005500210.1 or WP_005502017.1

11. 3GMP transport via diffusion (extracellular to periplasm)
   3'-GMP [extracellular space] <=> 3'-GMP [periplasm]
   Genes: WP_005500210.1 or WP_005502017.1

12. 3 hydroxyphenylacetic acid transport via diffusion extracellular to periplasm
   3 Hydroxyphenylacetic acid [extracellular space] <=> 3 Hydroxyphenylacetic acid [periplasm]
   Genes: WP_040571658.1

13. LalaDgluMdap (tripeptide) transport via diffusion (extracellular to periplasm)
   L-alanine-D-glutamate-meso-2,6-diaminoheptanedioate [extracellular space] <=> L-alanine-D-glutamate-meso-2,6-diaminoheptanedioate [periplasm]
   Genes: WP_005500210.1 or WP_005502017.1

14. 3 Phospho D glycerate transport via diffusion extracellular to periplasm
   3-Phospho-D-glycerate [extracellular space] <=> 3-Phospho-D-glycerate [periplasm]
   Genes: WP_040571658.1

15. 3UMP transport via diffusion (extracellular to periplasm)
   3'-UMP [extracellular space] <=> 3'-UMP [periplasm]
   Genes: WP_005500210.1 or WP_005502017.1

16. LalaDgluMdapDala (pentapeptide) transport via diffusion (extracellular to periplasm)
   L-alanine-D-glutamate-meso-2,6-diaminoheptanedioate-D-alanine [extracellular space] <=> L-alanine-D-glutamate-meso-2,6-diaminoheptanedioate-D-alanine [periplasm]
   Genes: WP_005500210.1 or WP_005502017.1

17. Acetaldehyde transport via diffusion (extracellular to periplasm)
   Acetaldehyde [extracellular space] <=> Acetaldehyde [periplasm]
   Genes: WP_005500210.1 or WP_005502017.1

18. Cisaconitat transport via diffusion extracellular to periplasm
   Cis-Aconitate [extracellular space] <=> Cis-Aconitate [periplasm]
   Genes: WP_040571658.1

19. Acetate transport via diffusion (extracellular to periplasm)
   Acetate [extracellular space] <=> Acetate [periplasm]
   Genes: WP_005497207.1 or WP_005500210.1 or WP_005502017.1

20. Adenine transport via diffusion (extracellular to periplasm)
   Adenine [extracellular space] <=> Adenine [periplasm]
   Genes: WP_005500210.1 or WP_005502017.1

21. Agmatine transport via diffusion (extracellular to periplasm)
   Agmatine [extracellular space] <=> Agmatine [periplasm]
   Genes: WP_005500210.1 or WP_005502017.1

22. D-alanyl-D-alanine (DalaDala) transport via diffusion (extracellular to periplasm)
   D-Alanyl-D-alanine [extracellular space] <=> D-Alanyl-D-alanine [periplasm]
   Genes: WP_005500210.1 or WP_005502017.1

23. L-alanine transport via diffusion (extracellular to periplasm)
   L-Alanine [extracellular space] <=> L-Alanine [periplasm]
   Genes: WP_005500210.1 or WP_005502017.1

24. GlcNAc-anhMurNAc transport via diffusion (extracellular to periplasm)
   N-Acetyl-D-glucosamine(anhydrous)N-Acetylmuramic acid [extracellular space] <=> N-Acetyl-D-glucosamine(anhydrous)N-Acetylmuramic acid [periplasm]
   Genes: WP_005500210.1 or WP_005502017.1

25. L-arabinose transport via diffusion (extracellular to periplasm)
   L-Arabinose [extracellular space] <=> L-Arabinose [periplasm]
   Genes: WP_005500210.1 or WP_005502017.1

26. L-arginine transport via diffusion (extracellular to periplasm)
   L-Arginine [extracellular space] <=> L-Arginine [periplasm]
   Genes: WP_005500210.1 or WP_005502017.1

27. L-asparagine transport via diffusion (extracellular to periplasm)
   L-Asparagine [extracellular space] <=> L-Asparagine [periplasm]
   Genes: WP_005500210.1 or WP_005502017.1

28. Arsenite transport via diffusion (extracellular to periplasm)
   Arsenite [extracellular space] <=> Arsenite [periplasm]
   Genes: WP_005500210.1 or WP_005502017.1

29. L-aspartate transport via diffusion (extracellular to periplasm)
   L-Aspartate [extracellular space] <=> L-Aspartate [periplasm]
   Genes: WP_005500210.1 or WP_005502017.1

30. Butyrate transport via diffusion (extracellular to periplasm)
   Butyrate (n-C4:0) [extracellular space] <=> Butyrate (n-C4:0) [periplasm]
   Genes: WP_005497207.1 or WP_005500210.1 or WP_005502017.1

31. Calcium (Ca+2) transport via diffusion (extracellular to periplasm), EC 3.6.3.8
   Calcium [extracellular space] <=> Calcium [periplasm]
   Genes: WP_005497207.1 or WP_005500210.1 or WP_005502017.1

32. Cadmium (Cd+2) transport via diffusion (extracellular to periplasm)
   Cadmium [extracellular space] <=> Cadmium [periplasm]
   Genes: WP_005497207.1 or WP_005500210.1 or WP_005502017.1

33. L-Cysteinylglycine transport via diffusion (extracellular to periplasm)
   Cys-Gly [extracellular space] <=> Cys-Gly [periplasm]
   Genes: WP_005500210.1 or WP_005502017.1

34. Choline transport via diffusion (extracellular to periplasm)
   Choline [extracellular space] <=> Choline [periplasm]
   Genes: WP_005500210.1 or WP_005502017.1

35. Cellobiose transport transport via diffusion extracellular to periplasm
   Cellobiose [extracellular space] <=> Cellobiose [periplasm]
   Genes: WP_040571658.1

36. Cellobiose transport via permease
   Cellobiose [periplasm] => Cellobiose [cytosol]

37. Chloride (Cl-1) transport via diffusion (extracellular to periplasm)
   Chloride [extracellular space] <=> Chloride [periplasm]
   Genes: WP_005497207.1 or WP_005500210.1 or WP_005502017.1

38. Chloramphenicol transport via diffusion (extracellular to periplasm)
   Chloramphenicol [extracellular space] <=> Chloramphenicol [periplasm]

39. CO2 transport via diffusion (extracellular to periplasm)
   CO2 [extracellular space] <=> CO2 [periplasm]
   Genes: WP_005497207.1 or WP_005500210.1 or WP_005502017.1

40. Cobalt (Co+2) transport via diffusion (extracellular to periplasm)
   Co2+ [extracellular space] <=> Co2+ [periplasm]
   Genes: WP_005497207.1 or WP_005500210.1 or WP_005502017.1

41. L-carnitine transport via diffusion (extracellular to periplasm)
   L-Carnitine [extracellular space] <=> L-Carnitine [periplasm]
   Genes: WP_005500210.1 or WP_005502017.1

42. Copper (Cu+2) transport via diffusion (extracellular to periplasm)
   Cu2+ [extracellular space] <=> Cu2+ [periplasm]
   Genes: WP_005497207.1 or WP_005500210.1 or WP_005502017.1

43. Copper (Cu+1) transport via diffusion (extracellular to periplasm)
   Cu+ [extracellular space] <=> Cu+ [periplasm]
   Genes: WP_005497207.1 or WP_005500210.1 or WP_005502017.1

44. Cyanide transport via diffusion (extracellular to periplasm)
   Hydrogen cyanide [extracellular space] <=> Hydrogen cyanide [periplasm]
   Genes: WP_005500210.1 or WP_005502017.1

45. L-cysteine transport via diffusion (extracellular to periplasm)
   L-Cysteine [extracellular space] <=> L-Cysteine [periplasm]
   Genes: WP_005500210.1 or WP_005502017.1

46. Cytidine transport via diffusion (extracellular to periplasm)
   Cytidine [extracellular space] <=> Cytidine [periplasm]
   Genes: WP_005500210.1 or WP_005502017.1

47. D-Alanine transport via diffusion (extracellular to periplasm)
   D-Alanine [extracellular space] <=> D-Alanine [periplasm]
   Genes: WP_005500210.1 or WP_005502017.1

48. D-arabinose transport via diffusion (extracellular to periplasm)
   D Arabinose [extracellular space] <=> D Arabinose [periplasm]
   Genes: WP_040571658.1

49. Decanoate transport via diffusion (extracellular to periplasm)
   Decanoate (n-C10:0) [extracellular space] <=> Decanoate (n-C10:0) [periplasm]
   Genes: WP_005500210.1 or WP_005502017.1

50. Dihydroxyacetone transport via diffusion (extracellular to periplasm)
   Dihydroxyacetone [extracellular space] <=> Dihydroxyacetone [periplasm]
   Genes: WP_005500210.1 or WP_005502017.1

51. D-lactate transport via diffusion (extracellular to periplasm)
   D-Lactate [extracellular space] <=> D-Lactate [periplasm]
   Genes: WP_005500210.1 or WP_005502017.1

52. Dimethyl sulfoxide transport via diffusion (extracellular to periplasm)
   Dimethyl sulfoxide [extracellular space] <=> Dimethyl sulfoxide [periplasm]
   Genes: WP_005500210.1 or WP_005502017.1

53. Dimethyl sulfide transport via diffusion (extracellular to periplasm)
   Dimethyl sulfide [extracellular space] <=> Dimethyl sulfide [periplasm]
   Genes: WP_005500210.1 or WP_005502017.1

54. Dopamine transport via diffusion (extracellular to periplasm)
   Dopamine [extracellular space] <=> Dopamine [periplasm]
   Genes: WP_005500210.1 or WP_005502017.1

55. Doxorubicin transport via diffusion (extracellular to periplasm)
   Doxorubicin [extracellular space] <=> Doxorubicin [periplasm]

56. Deoxyribose transport via diffusion extracellular to periplasm
   Deoxyribose [extracellular space] <=> Deoxyribose [periplasm]
   Genes: WP_040571658.1

57. Ethanol transport via diffusion (extracellular to periplasm)
   Ethanol [extracellular space] <=> Ethanol [periplasm]
   Genes: WP_005497207.1 or WP_005500210.1 or WP_005502017.1

58. Formaldehyde transport via diffusion (extracellular to periplasm)
   Formaldehyde [extracellular space] <=> Formaldehyde [periplasm]
   Genes: WP_005500210.1 or WP_005502017.1

59. Iron (II) transport via diffusion (extracellular to periplasm)
   Fe2+ [extracellular space] <=> Fe2+ [periplasm]
   Genes: WP_005497207.1 or WP_005500210.1 or WP_005502017.1

60. Iron (III) transport via diffusion (extracellular to periplasm)
   Fe3+ [extracellular space] <=> Fe3+ [periplasm]
   Genes: WP_005497207.1 or WP_005500210.1 or WP_005502017.1

61. Formamide transport via diffusion extracellular to periplasm
   Formamide [extracellular space] <=> Formamide [periplasm]
   Genes: WP_040571658.1

62. Formate transport via diffusion (extracellular to periplasm)
   Formate [extracellular space] <=> Formate [periplasm]
   Genes: WP_005497207.1 or WP_005500210.1 or WP_005502017.1

63. D-fructose transport via diffusion (extracellular to periplasm)
   D-Fructose [extracellular space] <=> D-Fructose [periplasm]
   Genes: WP_005500210.1 or WP_005502017.1

64. Fumarate transport via diffusion (extracellular to periplasm)
   Fumarate [extracellular space] <=> Fumarate [periplasm]
   Genes: WP_005500210.1 or WP_005502017.1

65. Fusidic acid transport via diffusion (extracellular to periplasm)
   Fusidic acid [extracellular space] <=> Fusidic acid [periplasm]

66. Glycero-3-phosphocholine transport via diffusion (extracellular to periplasm)
   Sn-Glycero-3-phosphocholine [extracellular space] <=> Sn-Glycero-3-phosphocholine [periplasm]
   Genes: WP_005500210.1 or WP_005502017.1

67. Glycero-3-phosphoethanolamine transport via diffusion (extracellular to periplasm)
   Sn-Glycero-3-phosphoethanolamine [extracellular space] <=> Sn-Glycero-3-phosphoethanolamine [periplasm]
   Genes: WP_005500210.1 or WP_005502017.1

68. Glycerophoglycerol transport via diffusion (extracellular to periplasm)
   Glycerophosphoglycerol [extracellular space] <=> Glycerophosphoglycerol [periplasm]
   Genes: WP_005500210.1 or WP_005502017.1

69. Glycero-3-phospho-1-inositol transport via diffusion (extracellular to periplasm)
   Sn-Glycero-3-phospho-1-inositol [extracellular space] <=> Sn-Glycero-3-phospho-1-inositol [periplasm]
   Genes: WP_005500210.1 or WP_005502017.1

70. Glycerophosphserine transport via diffusion (extracellular to periplasm)
   Glycerophosphoserine [extracellular space] <=> Glycerophosphoserine [periplasm]
   Genes: WP_005500210.1 or WP_005502017.1

71. Beta D-galactose transport via diffusion (extracellular to periplasm)
   Beta D-Galactose [extracellular space] <=> Beta D-Galactose [periplasm]
   Genes: WP_005500210.1 or WP_005502017.1

72. D-galactose transport via diffusion (extracellular to periplasm)
   D-Galactose [extracellular space] <=> D-Galactose [periplasm]
   Genes: WP_005500210.1 or WP_005502017.1

73. Gamma-butyrobetaine transport via diffusion (extracellular to periplasm)
   Gamma-butyrobetaine [extracellular space] <=> Gamma-butyrobetaine [periplasm]
   Genes: WP_005502017.1

74. D-gluconate transport via diffusion (extracellular to periplasm)
   D-Gluconate [extracellular space] <=> D-Gluconate [periplasm]
   Genes: WP_005500210.1 or WP_005502017.1

75. Glucose transport via diffusion (extracellular to periplasm)
   D-Glucose [extracellular space] <=> D-Glucose [periplasm]
   Genes: WP_005500210.1 or WP_005502017.1

76. D-glucuronat transport via diffusion (extracellular to periplasm)
   D-Glucuronate [extracellular space] <=> D-Glucuronate [periplasm]
   Genes: WP_005497207.1 or WP_005500210.1 or WP_005502017.1

77. L-glutamine transport via diffusion (extracellular to periplasm)
   L-Glutamine [extracellular space] <=> L-Glutamine [periplasm]
   Genes: WP_005500210.1 or WP_005502017.1

78. L-glutamate transport via diffusion (extracellular to periplasm)
   L-Glutamate [extracellular space] <=> L-Glutamate [periplasm]
   Genes: WP_005500210.1 or WP_005502017.1

79. Glycerol-2-phosphate transport via diffusion (extracellular to periplasm)
   Glycerol 2-phosphate [extracellular space] <=> Glycerol 2-phosphate [periplasm]
   Genes: WP_005500210.1 or WP_005502017.1

80. Glycerol-3-phosphate transport via diffusion (extracellular to periplasm)
   Glycerol 3-phosphate [extracellular space] <=> Glycerol 3-phosphate [periplasm]
   Genes: WP_005500210.1 or WP_005502017.1

81. Glycolate transport via diffusion (extracellular to periplasm)
   Glycolate [extracellular space] <=> Glycolate [periplasm]
   Genes: WP_005500210.1 or WP_005502017.1

82. Glycerol transport via diffusion (extracellular to periplasm)
   Glycerol [extracellular space] <=> Glycerol [periplasm]
   Genes: WP_005497207.1 or WP_005500210.1 or WP_005502017.1

83. Glycine transport via diffusion (extracellular to periplasm)
   Glycine [extracellular space] <=> Glycine [periplasm]
   Genes: WP_005500210.1 or WP_005502017.1

84. Guanosine transport via diffusion (extracellular to periplasm)
   Guanosine [extracellular space] <=> Guanosine [periplasm]
   Genes: WP_005500210.1 or WP_005502017.1

85. Glutathione transport via diffusion (extracellular to periplasm)
   Reduced glutathione [extracellular space] <=> Reduced glutathione [periplasm]
   Genes: WP_005500210.1 or WP_005502017.1

86. Hydrogen peroxide transport via diffusion (external)
   Hydrogen peroxide [extracellular space] <=> Hydrogen peroxide [periplasm]
   Genes: WP_005500210.1 or WP_005502017.1

87. H2O transport via diffusion (extracellular to periplasm)
   H2O [extracellular space] <=> H2O [periplasm]
   Genes: WP_005497207.1 or WP_005500210.1 or WP_005502017.1 or WP_040571853.1 (can also be spontaneous)

88. H2s transport via diffusion (extracellular to periplasm)
   Hydrogen sulfide [extracellular space] <=> Hydrogen sulfide [periplasm]
   Genes: WP_005500210.1 or WP_005502017.1

89. Hydrogen transport via diffusion (extracellular to periplasm)
   H2 [extracellular space] <=> H2 [periplasm]
   Genes: WP_005497207.1 or WP_005500210.1 or WP_005502017.1

90. Mercury (Hg+2) transport via diffusion (extracellular to periplasm)
   Hg2+ [extracellular space] <=> Hg2+ [periplasm]
   Genes: WP_005500210.1 or WP_005502017.1

91. L-homoserine transport via diffusion (extracellular to periplasm)
   L-Homoserine [extracellular space] <=> L-Homoserine [periplasm]
   Genes: WP_005500210.1 or WP_005502017.1

92. Proton transport via diffusion (extracellular to periplasm)
   H+ [extracellular space] <=> H+ [periplasm]
   Genes: WP_005497207.1 or WP_005500210.1 or WP_005502017.1

93. Hexanoate transport via diffusion (extracellular to periplasm)
   Hexanoate (n-C6:0) [extracellular space] <=> Hexanoate (n-C6:0) [periplasm]
   Genes: WP_005500210.1 or WP_005502017.1

94. Hypoxanthine transport via diffusion (extracellular to periplasm)
   Hypoxanthine [extracellular space] <=> Hypoxanthine [periplasm]
   Genes: WP_005497207.1 or WP_005500210.1 or WP_005502017.1

95. Citrate transport via diffusion extracellular to periplasm
   Isocitrate [extracellular space] <=> Isocitrate [periplasm]
   Genes: WP_040571658.1

96. L-isoleucine transport via diffusion (extracellular to periplasm)
   L-Isoleucine [extracellular space] <=> L-Isoleucine [periplasm]
   Genes: WP_005497207.1 or WP_005500210.1 or WP_005502017.1

97. Indole transport via diffusion (extracellular to periplasm)
   Indole [extracellular space] <=> Indole [periplasm]
   Genes: WP_005500210.1 or WP_005502017.1

98. Inositol transport via diffusion (extracellular to periplasm)
   Myo-Inositol [extracellular space] <=> Myo-Inositol [periplasm]
   Genes: WP_005500210.1 or WP_005502017.1

99. Potassium transport via diffusion (extracellular to periplasm)
   Potassium [extracellular space] <=> Potassium [periplasm]
   Genes: WP_005497207.1 or WP_005500210.1 or WP_005502017.1

100. L-alanyl-L-glutamate transport via diffusion (extracellular to periplasm)
   L-alanine-L-glutamate [extracellular space] <=> L-alanine-L-glutamate [periplasm]

101. Lactose transport via diffusion (extracellular to periplasm)
   Lactose [extracellular space] <=> Lactose [periplasm]
   Genes: WP_005500210.1 or WP_005502017.1

102. L-leucine transport via diffusion (extracellular to periplasm)
   L-Leucine [extracellular space] <=> L-Leucine [periplasm]
   Genes: WP_005497207.1 or WP_005500210.1 or WP_005502017.1

103. L-lysine transport via diffusion (extracellular to periplasm)
   L-Lysine [extracellular space] <=> L-Lysine [periplasm]
   Genes: WP_005497207.1 or WP_005500210.1 or WP_005502017.1

104. Malate transport via diffusion (extracellular to periplasm)
   L-Malate [extracellular space] <=> L-Malate [periplasm]
   Genes: WP_005500210.1 or WP_005502017.1

105. Melibiose transport via diffusion (extracellular to periplasm)
   Melibiose [extracellular space] <=> Melibiose [periplasm]
   Genes: WP_005500210.1 or WP_005502017.1

106. Methanol transport via diffusion (extracellular to periplasm)
   Methanol [extracellular space] <=> Methanol [periplasm]
   Genes: WP_005497207.1

107. Magnesium (Mg+2) transport via diffusion (extracellular to periplasm)
   Magnesium [extracellular space] <=> Magnesium [periplasm]
   Genes: WP_005497207.1 or WP_005500210.1 or WP_005502017.1

108. Minocycline transport via diffusion (extracellular to periplasm)
   Minocycline [extracellular space] <=> Minocycline [periplasm]

109. Manganese (Mn+2) transport via diffusion (extracellular to periplasm)
   Mn2+ [extracellular space] <=> Mn2+ [periplasm]
   Genes: WP_005497207.1 or WP_005500210.1 or WP_005502017.1

110. Molybdate transport via diffusion (extracellular to periplasm)
   Molybdate [extracellular space] <=> Molybdate [periplasm]
   Genes: WP_005497207.1 or WP_005500210.1 or WP_005502017.1

111. Nitrious oxide transport via diffusion (extracellular to periplasm)
   Nitrous oxide [extracellular space] <=> Nitrous oxide [periplasm]
   Genes: WP_005500210.1 or WP_005502017.1

112. Nicotinic acid transport via diffusion (extracellular to periplasm)
   Nicotinate [extracellular space] <=> Nicotinate [periplasm]
   Genes: WP_005500210.1 or WP_005502017.1

113. Sodium transport via diffusion (extracellular to periplasm)
   Sodium [extracellular space] <=> Sodium [periplasm]
   Genes: WP_005497207.1 or WP_005500210.1 or WP_005502017.1

114. Ammonia transport via diffusion (extracellular to periplasm)
   Ammonium [extracellular space] <=> Ammonium [periplasm]
   Genes: WP_005497207.1 or WP_005500210.1 or WP_005502017.1 (can also be spontaneous)

115. Nickel transport via diffusion (extracellular to periplasm)
   Nickel [extracellular space] <=> Nickel [periplasm]
   Genes: WP_005497207.1 or WP_005500210.1 or WP_005502017.1

116. NMN transport via diffusion (extracellular to periplasm)
   NMN [extracellular space] <=> NMN [periplasm]
   Genes: WP_005500210.1 or WP_005502017.1

117. Nitrite transport via diffusion (extracellular to periplasm)
   Nitrite [extracellular space] <=> Nitrite [periplasm]
   Genes: WP_005497207.1 or WP_005500210.1 or WP_005502017.1

118. Nitrate transport via diffusion (extracellular to periplasm)
   Nitrate [extracellular space] <=> Nitrate [periplasm]
   Genes: WP_005497207.1 or WP_005500210.1 or WP_005502017.1

119. Nitric oxide transport via diffusion (extracellular to periplasm)
   Nitric oxide [extracellular space] <=> Nitric oxide [periplasm]
   Genes: WP_005500210.1 or WP_005502017.1

120. Oxygen transport via diffusion (extracellular to periplasm)
   O2 [extracellular space] <=> O2 [periplasm]
   Genes: WP_005500210.1 or WP_005502017.1

121. Oxaloacetate transport via diffusion extracellular to periplasm, EC 5.3.2.2
   Oxaloacetate [extracellular space] <=> Oxaloacetate [periplasm]
   Genes: WP_040571658.1

122. Octanoate transport via diffusion (extracellular to periplasm)
   Octanoate (n-C8:0) [extracellular space] <=> Octanoate (n-C8:0) [periplasm]
   Genes: WP_005500210.1 or WP_005502017.1

123. Ornithine transport via diffusion (extracellular to periplasm)
   Ornithine [extracellular space] <=> Ornithine [periplasm]
   Genes: WP_005500210.1 or WP_005502017.1

124. Phenethylacetaldehyde transport via diffusion (extracellular to periplasm)
   Phenylacetaldehyde [extracellular space] <=> Phenylacetaldehyde [periplasm]
   Genes: WP_005500210.1 or WP_005502017.1

125. Phosphate transport via diffusion (extracellular to periplasm)
   Phosphate [extracellular space] <=> Phosphate [periplasm]
   Genes: WP_005497207.1 or WP_005500210.1 or WP_005502017.1

126. Propionate transport via diffusion
   Propionate (n-C3:0) [extracellular space] <=> Propionate (n-C3:0) [periplasm]
   Genes: WP_005497207.1 or WP_005500210.1 or WP_005502017.1

127. 3-phenylpropionate transport via diffusion (extracellular to periplasm)
   Phenylpropanoate [extracellular space] <=> Phenylpropanoate [periplasm]
   Genes: WP_005500210.1 or WP_005502017.1

128. L-Prolinylglycine transport via diffusion (extracellular to periplasm)
   L-Prolinylglycine [extracellular space] <=> L-Prolinylglycine [periplasm]
   Genes: WP_005500210.1 or WP_005502017.1

129. L-proline transport via diffusion (extracellular to periplasm)
   L-Proline [extracellular space] <=> L-Proline [periplasm]
   Genes: WP_005500210.1 or WP_005502017.1

130. Putrescine transport via diffusion (extracellular to periplasm)
   Putrescine [extracellular space] <=> Putrescine [periplasm]
   Genes: WP_005500210.1 or WP_005502017.1

131. Pyruvate transport via diffusion (extracellular to periplasm)
   Pyruvate [extracellular space] <=> Pyruvate [periplasm]
   Genes: WP_005497207.1 or WP_005500210.1 or WP_005502017.1

132. Raffinose transport transport via diffusion extracellular to periplasm
   Raffinose [extracellular space] <=> Raffinose [periplasm]
   Genes: WP_040571658.1

133. Salmochelin SX via diffusion extracellular to periplasm
   Salmochelin-SX [extracellular space] <=> Salmochelin-SX [periplasm]
   Genes: WP_040571658.1

134. L-serine transport via diffusion (extracellular to periplasm)
   L-Serine [extracellular space] <=> L-Serine [periplasm]
   Genes: WP_005500210.1 or WP_005502017.1

135. Sulfite transport via diffusion (extracellular to periplasm)
   Sulfite [extracellular space] <=> Sulfite [periplasm]
   Genes: WP_005497207.1 or WP_005500210.1 or WP_005502017.1

136. Sulfate transport via diffusion (extracellular to periplasm)
   Sulfate [extracellular space] <=> Sulfate [periplasm]
   Genes: WP_005497207.1 or WP_005500210.1 or WP_005502017.1

137. Succinate transport via diffusion (extracellular to periplasm)
   Succinate [extracellular space] <=> Succinate [periplasm]
   Genes: WP_005500210.1 or WP_005502017.1

138. Taurine transport via diffusion (extracellular to periplasm)
   Taurine [extracellular space] <=> Taurine [periplasm]
   Genes: WP_005497207.1 or WP_005500210.1 or WP_005502017.1

139. Thiocyanate transport via diffusion (extracellular to periplasm)
   Thiocyanate [extracellular space] <=> Thiocyanate [periplasm]
   Genes: WP_005500210.1 or WP_005502017.1

140. Tetrathionate transport via diffusion extracellular to periplasm
   Tetrathionate [extracellular space] <=> Tetrathionate [periplasm]
   Genes: WP_040571658.1

141. Thymidine transport via diffusion (extracellular to periplasm)
   Thymidine [extracellular space] <=> Thymidine [periplasm]
   Genes: WP_005500210.1 or WP_005502017.1

142. Thiamine transport via diffusion (extracellular to periplasm)
   Thiamin [extracellular space] <=> Thiamin [periplasm]
   Genes: WP_005500210.1 or WP_005502017.1

143. L-threonine transport via diffusion (extracellular to periplasm)
   L-Threonine [extracellular space] <=> L-Threonine [periplasm]
   Genes: WP_005500210.1 or WP_005502017.1

144. Trimethylamine N-oxide transport via diffusion (extracellular to periplasm)
   Trimethylamine N-oxide [extracellular space] <=> Trimethylamine N-oxide [periplasm]
   Genes: WP_005500210.1 or WP_005502017.1

145. Trimethylamine transport via diffusion (extracellular to periplasm)
   Trimethylamine [extracellular space] <=> Trimethylamine [periplasm]
   Genes: WP_005500210.1 or WP_005502017.1

146. Trehalose transport via diffusion (extracellular to periplasm)
   Trehalose [extracellular space] <=> Trehalose [periplasm]
   Genes: WP_005500210.1 or WP_005502017.1

147. L-tryptophan transport via diffusion (extracellular to periplasm)
   L-Tryptophan [extracellular space] <=> L-Tryptophan [periplasm]
   Genes: WP_005500210.1 or WP_005502017.1

148. Thiosulfate transport via diffusion (extracellular to periplasm)
   Thiosulfate [extracellular space] <=> Thiosulfate [periplasm]
   Genes: WP_005497207.1 or WP_005500210.1 or WP_005502017.1

149. Tetracycline transport via diffusion (extracellular to periplasm)
   Tetracycline [extracellular space] <=> Tetracycline [periplasm]

150. L-tyrosine transport via diffusion (extracellular to periplasm)
   L-Tyrosine [extracellular space] <=> L-Tyrosine [periplasm]
   Genes: WP_005500210.1 or WP_005502017.1

151. Urea transport via diffusion (extracellular to periplasm)
   Urea [extracellular space] <=> Urea [periplasm]
   Genes: WP_005500210.1

152. L-valine transport via diffusion (extracellular to periplasm)
   L-Valine [extracellular space] <=> L-Valine [periplasm]
   Genes: WP_005497207.1 or WP_005500210.1 or WP_005502017.1

153. Xanthine transport via diffusion (extracellular to periplasm)
   Xanthine [extracellular space] <=> Xanthine [periplasm]
   Genes: WP_005500210.1 or WP_005502017.1

154. Xanthosine transport via diffusion (extracellular to periplasm)
   Xanthosine [extracellular space] <=> Xanthosine [periplasm]
   Genes: WP_005500210.1 or WP_005502017.1

155. Zinc (Zn+2) transport via diffusion (extracellular to periplasm)
   Zinc [extracellular space] <=> Zinc [periplasm]
   Genes: WP_005497207.1 or WP_005500210.1 or WP_005502017.1

Genes: WP_005502017.1, WP_005500210.1, WP_040571658.1, WP_005497207.1, WP_040571853.1